L-asparagine degradation I

Organism: Oryza rufipogon
Source: OrufipogonCyc enzyme list, placed on PMN pathways by enzyme name (computationally predicted pathway/genome database)

Reactions in order:
1. L-asparagine + H2O => L-aspartate + ammonium (EC 3.5.1.38, 3.5.1.1; ASPARAGHYD-RXN; location: periplasm (sensu Gram-negative Bacteria), cytosol)
   enzyme: asparaginase, encoded by ORUFI02G26570, ORUFI02G26580, ORUFI04G29250, ORUFI04G31720, ORUFI03G25820
   enzyme: L-asparaginase, encoded by ORUFI04G22360

Genes (6): ORUFI02G26570, ORUFI02G26580, ORUFI04G22360, ORUFI04G29250, ORUFI04G31720, ORUFI03G25820

Identifier: ASPARAGINE-DEG1-PWY
Pathway class: L-asparagine Degradation
Evidence in the reference record: experimental

Summary (from the reference record of this pathway):
Asparagine is the first amino acid discovered in plants. It is the major nitrogen transport and storage compound. In plants, asparagine is further metabolized in two routes, via asparaginase (see asparagine degradation I) or asparagine aminotransferase (see asparagine degradation II). Studies in pea suggested that the predominant route differs in different tissues. The asparaginase pathway predominates in seeds, whereas the aminotransferase pathway predominates in leaves. In the asparaginase pathway, as depicted here, asparagine is deaminated to release aspartate and ammonia. The liberated ammonia is reassimilated and utilized in synthesis of all nitrogen-containing-compounds of the cell and in particular the amino acids. In plants, there is no evidence that the other product aspartate is further metabolized to phosphoenolpyruvate as depicted in the MetaCyc human pathway (asparagine degradation I).
